Selenocompound metabolism in unclassified Clostridiales 2 (metagenomic species pangenome msp_1435)
Subsystem of Gut microbiome atlas model msp_1435, a genome-scale metabolic model of unclassified Clostridiales 2 (metagenomic species pangenome msp_1435). It holds 3 reactions.
The model file names no subsystems; reactions are grouped by the subsystem or pathway that their identifiers have in BiGG, VMH, KEGG or MetaCyc, so a group may be only a fragment of its pathway.

reaction | equation | compartment | EC | gene rule | PMID
rxn03263: Selenomethionine methanethiol-lyase (deaminating) | H2O + Selenomethionine <-> NH3 + 2-Oxobutyrate + Methaneselenol | cytosol | 4.4.1.11 | - | -
rxn03379: Selenocystathionine L-homocysteine-lyase (deaminating) | H2O + Selenocystathionine -> NH3 + Pyruvate + Selenohomocysteine | cytosol | 4.4.1.8 | - | -
rxn11571: Hydrogen selenide:NADP+ oxidoreductase | 3 NADPH + 3 H+ + Selenite -> 3 H2O + 3 NADP + Selenide | cytosol | 1.8.1.- | - | -